Organism: Salicibibacter halophilus. Proteins placed by automatic annotation (unreviewed entries).

Sub-pathway: UDP from UMP (UMPK route)
Step 1 of 1: UMP kinase (EC 2.7.4.22). Genes: pyrH (EPH95_03050, A0A514LEK2)
  UMP + ATP = UDP + ADP [RHEA:24400]

Sub-pathway: CTP from UDP
Step 2 of 2: CTP synthase (glutamine hydrolyzing) (EC 6.3.4.2). Genes: pyrG (EPH95_11625, A0A514LIS2)
  UTP + L-glutamine + ATP + H2O = CTP + L-glutamate + ADP + phosphate + 2 H(+) [RHEA:26426]
  UTP + NH4(+) + ATP = CTP + ADP + phosphate + 2 H(+) [RHEA:16597]
  L-glutamine + H2O = L-glutamate + NH4(+) [RHEA:15889]

Pathway: CTP biosynthesis via de novo pathway (pyrimidine metabolism) in Salicibibacter halophilus.
